L-threonine biosynthesis in Bhargavaea ginsengi

Class: Amino-acid biosynthesis. Proteins placed by automatic annotation (unreviewed entries).

Sub-pathway: L-threonine from L-aspartate
Step 1 of 5: aspartate kinase (EC 2.7.2.4). Genes: SAMN04488127_3110 (A0A1H7CB19)
  L-aspartate + ATP = 4-phospho-L-aspartate + ADP [RHEA:23776]
Step 2 of 5: aspartate-semialdehyde dehydrogenase (EC 1.2.1.11). Genes: asd (SAMN04488127_0180, A0A1H6SKN6)
  L-aspartate 4-semialdehyde + phosphate + NADP(+) = 4-phospho-L-aspartate + NADPH + H(+) [RHEA:24284]
Step 3 of 5: homoserine dehydrogenase (EC 1.1.1.3). Genes: SAMN04488127_0968 (A0A1H6VD89)
  L-homoserine + NADP(+) = L-aspartate 4-semialdehyde + NADPH + H(+) [RHEA:15761]
Step 4 of 5: homoserine kinase (EC 2.7.1.39). Genes: thrB (SAMN04488127_3108, A0A1H7CCB6)
  L-homoserine + ATP = O-phospho-L-homoserine + ADP + H(+) [RHEA:13985]
Step 5 of 5: threonine synthase (EC 4.2.3.1). Genes: SAMN04488127_3109 (A0A1H7CIF1)
  O-phospho-L-homoserine + H2O = L-threonine + phosphate [RHEA:10840]
